# Propanoate metabolism - Leishmania enriettii
KEGG pathway lenr00640
Organism: Leishmania enriettii (Eukaryotes > Protists > Euglenozoa > Kinetoplasts)
Genes are placed on KEGG's reference pathway by orthology. The organism may not use every step.
Class: Metabolism > Carbohydrate metabolism

Propanoyl-CoA metabolism, propanoyl-CoA => succinyl-CoA (module M00741, complete in this genome):
1) Propanoyl-CoA => (S)-Methylmalonyl-CoA. ATP + Propanoyl-CoA + HCO3- <=> ADP + Orthophosphate + (S)-Methylmalonyl-CoA (R01859, EC 6.4.1.3). Catalysed by propionyl-CoA carboxylase alpha subunit: CUR178_08441 (94175578); propionyl-CoA carboxylase beta subunit: CUR178_04400 (94171618).
2) (S)-Methylmalonyl-CoA <=> (R)-Methylmalonyl-CoA. (R)-Methylmalonyl-CoA <=> (S)-Methylmalonyl-CoA (R02765, EC 5.1.99.1). Catalysed by methylmalonyl-CoA/ethylmalonyl-CoA epimerase: CUR178_03747 (94170986).
3) (R)-Methylmalonyl-CoA <=> Succinyl-CoA (R00833, EC 5.4.99.2). Catalysed by methylmalonyl-CoA mutase: CUR178_03494 (94170736).

Further reactions:
- Propenoyl-CoA <=> 3-Hydroxypropionyl-CoA. 3-Hydroxypropionyl-CoA <=> Propenoyl-CoA + H2O (R03045, EC 4.2.1.17). Catalysed by enoyl-CoA hydratase: CUR178_04289 (94171508).
- 3-Hydroxypropionyl-CoA => 3-Hydroxypropanoate. 3-Hydroxypropanoate + CoA <=> 3-Hydroxypropionyl-CoA + H2O (R03158, EC 3.1.2.4). Catalysed by 3-hydroxyisobutyryl-CoA hydrolase: CUR178_02505 (94169771), CUR178_02506 (94169772).
- Propanoyl-CoA <=> Propionyladenylate. Propionyladenylate + CoA <=> AMP + Propanoyl-CoA (R00926, EC 6.2.1.1). Catalysed by acetyl-CoA synthetase: CUR178_05424 (94172624), CUR178_05458 (94172657).
- Propionyladenylate <=> Propanoate. ATP + Propanoate <=> Diphosphate + Propionyladenylate (R01354, EC 6.2.1.1). Catalysed by acetyl-CoA synthetase: CUR178_05424, CUR178_05458.
- Thiamin diphosphate + 2-Oxobutanoate => 2-(alpha-Hydroxypropyl)thiamine diphosphate. 2-Oxobutanoate + Thiamin diphosphate <=> 2-(alpha-Hydroxypropyl)thiamine diphosphate + CO2 (R10996, EC 1.2.4.4). Catalysed by 2-oxoisovalerate dehydrogenase E1 component subunit alpha: CUR178_06304 (94173484); 2-oxoisovalerate dehydrogenase E1 component subunit beta: CUR178_00764 (94168052).
- 2-(alpha-Hydroxypropyl)thiamine diphosphate + Enzyme N6-(lipoyl)lysine <=> Enzyme N6-(S-propyldihydrolipoyl)lysine + Thiamin diphosphate (R10997, EC 1.2.4.4). Catalysed by 2-oxoisovalerate dehydrogenase E1 component subunit alpha: CUR178_06304; 2-oxoisovalerate dehydrogenase E1 component subunit beta: CUR178_00764.
- Enzyme N6-(S-propyldihydrolipoyl)lysine => Enzyme N6-(dihydrolipoyl)lysine + Propanoyl-CoA. Propanoyl-CoA + Enzyme N6-(dihydrolipoyl)lysine <=> CoA + Enzyme N6-(S-propyldihydrolipoyl)lysine (R10998, EC 2.3.1.168). Catalysed by 2-oxoisovalerate dehydrogenase E2 component (dihydrolipoyl transacylase): CUR178_07594 (94174745).
- Enzyme N6-(dihydrolipoyl)lysine => Enzyme N6-(lipoyl)lysine. Enzyme N6-(dihydrolipoyl)lysine + NAD+ <=> Enzyme N6-(lipoyl)lysine + NADH + H+ (R07618, EC 1.8.1.4). Catalysed by dihydrolipoyl dehydrogenase: CUR178_02474 (94169740), CUR178_02832 (94170088), CUR178_04241 (94171462).
- Acetyl-CoA => Malonyl-CoA. ATP + Acetyl-CoA + HCO3- <=> ADP + Orthophosphate + Malonyl-CoA (R00742, EC 6.4.1.2). Catalysed by acetyl-CoA carboxylase / biotin carboxylase 1: CUR178_02870 (94170124).
- Malonyl-CoA => Acetyl-CoA. Malonyl-CoA <=> Acetyl-CoA + CO2 (R00233, EC 4.1.1.9). Catalysed by malonyl-CoA decarboxylase: CUR178_06612 (94173785).
- Succinate <=> Succinyl-CoA. GTP + Succinate + CoA <=> GDP + Orthophosphate + Succinyl-CoA (R00432, EC 6.2.1.4). Catalysed by succinyl-CoA synthetase alpha subunit: CUR178_05326 (94172528), CUR178_05327 (94172529); succinyl-CoA synthetase beta subunit: CUR178_00313 (94167612).

Modules complete in this genome:
- Propanoyl-CoA metabolism, propanoyl-CoA => succinyl-CoA (M00741)
